Organism: Rattus norvegicus (translated from human by orthology)

Regulation collected from pathway and interaction resources:
1. Phosphorylation at Ser71 by Prkaa1 [PhosphoSite]
2. Phosphorylation at Ser340 by Prkcg [SIGNOR; PMID 25009260]
3. Phosphorylation at Ser516 by Camk1 [PhosphoSite]
4. Phosphorylation at Thr526 by Pak1 [PhosphoSite]

Target: Arhgef7
Identifier: O55043
Protein name: Rho guanine nucleotide exchange factor 7